Organism: Rattus norvegicus (translated from human by orthology)
Evidence: text mining, prediction, high-throughput screens or automatic expansion of pathway diagrams; not curated as such by hand

Text-mined or predicted regulation:
- A6HVL7 induces transcription of [this gene product] [GEREDB; PMID 20214951]
- Foxn4 induces transcription of [this gene product] [GEREDB; PMID 15363391]
- Isl1 (Insulin gene enhancer protein ISL-1) induces transcription of [this gene product] [ExTRI; PMID 21734270]
- Rela induces transcription of [this gene product] [ExTRI; PMID 19624579]
- Transcription factors without a cited paper, each regulates transcription of [this gene product]: A0A8I5ZMQ8, Egr1, Prdm14 [PAZAR, DoRothEA confidence D]; Sin3a [ENCODE-proximal]

Target: Neurod4
Identifier: D4A7M5